Biosynthesis of secondary metabolites in Schizosaccharomyces pombe (part 3 of 6)
Subsystem of ecModel_batch_improved (Yeast-Species-GEMs, ec_Schizosaccharomyces_pombe_GEM), a genome-scale metabolic model of Schizosaccharomyces pombe. It holds 893 reactions and 231 genes.

- 1.6876e-07 prot_Q09669 [cytoplasm] + pmet_r_0170 [mitochondrion] → 2-phenylethanol [mitochondrion] + NAD [mitochondrion]. aldehyde dehydrogenase (2-phenylethanol, NAD) (No1), encoded by ADH4_SCHPO.
- 1.6876e-07 prot_P00332 [cytoplasm] + pmet_r_0170 [mitochondrion] → 2-phenylethanol [mitochondrion] + NAD [mitochondrion]. aldehyde dehydrogenase (2-phenylethanol, NAD) (No2), encoded by ADH_SCHPO.
- 3-aminopropanal + H2O + NAD → pmet_r_0172 in the cytoplasm. aldehyde dehydrogenase (3-aminopropanal, NAD) (arm), encoded by YLX7_SCHPO or BADH_SCHPO.
- pmet_r_0172 + 2.2731e-06 prot_Q9URW9 → beta-alanine + 2 H+ + NADH in the cytoplasm. aldehyde dehydrogenase (3-aminopropanal, NAD) (No1), encoded by YLX7_SCHPO.
- pmet_r_0172 + 6.5359e-05 prot_O59808 → beta-alanine + 2 H+ + NADH in the cytoplasm. aldehyde dehydrogenase (3-aminopropanal, NAD) (No2), encoded by BADH_SCHPO.
- acetaldehyde [mitochondrion] + H2O [mitochondrion] + NAD [mitochondrion] + 7.7375e-06 prot_O14293 [cytoplasm] → acetate [mitochondrion] + 2 H+ [mitochondrion] + NADH [mitochondrion]. aldehyde dehydrogenase (acetylaldehyde, NAD) (No1), encoded by YF19_SCHPO.
- H2O [mitochondrion] + indol-3-ylacetaldehyde [mitochondrion] + NAD [mitochondrion] + 2.2731e-06 prot_O14293 [cytoplasm] → 2 H+ [mitochondrion] + indole-3-acetate [mitochondrion] + NADH [mitochondrion]. aldehyde dehydrogenase (indole-3-acetaldehyde, NAD) (No1), encoded by YF19_SCHPO.
- 3-methylbutanal + H+ + NADH → pmet_r_0180 in the mitochondrion. aldehyde dehydrogenase (isoamyl alcohol, NAD) (arm), encoded by ADH4_SCHPO or ADH_SCHPO.
- 1.6876e-07 prot_Q09669 [cytoplasm] + pmet_r_0180 [mitochondrion] → isoamylol [mitochondrion] + NAD [mitochondrion]. aldehyde dehydrogenase (isoamyl alcohol, NAD) (No1), encoded by ADH4_SCHPO.
- 1.6876e-07 prot_P00332 [cytoplasm] + pmet_r_0180 [mitochondrion] → isoamylol [mitochondrion] + NAD [mitochondrion]. aldehyde dehydrogenase (isoamyl alcohol, NAD) (No2), encoded by ADH_SCHPO.
- H+ + isobutyraldehyde + NADH → pmet_r_0183 in the mitochondrion. aldehyde dehydrogenase (isobutyl alcohol, NAD) (arm), encoded by ADH4_SCHPO or ADH_SCHPO.
- 1.6876e-07 prot_Q09669 [cytoplasm] + pmet_r_0183 [mitochondrion] → isobutanol [mitochondrion] + NAD [mitochondrion]. aldehyde dehydrogenase (isobutyl alcohol, NAD) (No1), encoded by ADH4_SCHPO.
- 1.6876e-07 prot_P00332 [cytoplasm] + pmet_r_0183 [mitochondrion] → isobutanol [mitochondrion] + NAD [mitochondrion]. aldehyde dehydrogenase (isobutyl alcohol, NAD) (No2), encoded by ADH_SCHPO.
- H2O + NAD + phenylacetaldehyde + 5.5556e-06 prot_Q9URW9 → 2 H+ + NADH + phenylacetic acid in the cytoplasm. aldehyde dehydrogenase (phenylacetaldehyde, NAD) (No1), encoded by YLX7_SCHPO.
- H+ + indol-3-ylacetaldehyde + NADH → pmet_r_0187 in the mitochondrion. aldehyde dehydrogenase (tryptophol, NAD) (arm), encoded by ADH4_SCHPO or ADH_SCHPO.
- 1.6876e-07 prot_Q09669 [cytoplasm] + pmet_r_0187 [mitochondrion] → NAD [mitochondrion] + tryptophol [mitochondrion]. aldehyde dehydrogenase (tryptophol, NAD) (No1), encoded by ADH4_SCHPO.
- 1.6876e-07 prot_P00332 [cytoplasm] + pmet_r_0187 [mitochondrion] → NAD [mitochondrion] + tryptophol [mitochondrion]. aldehyde dehydrogenase (tryptophol, NAD) (No2), encoded by ADH_SCHPO.
- 4-aminobutanal [mitochondrion] + H2O [mitochondrion] + NAD [mitochondrion] + 2.2731e-06 prot_O14293 [cytoplasm] → gamma-aminobutyrate [mitochondrion] + 2 H+ [mitochondrion] + NADH [mitochondrion]. Aminobutyraldehyde dehydrogenase (No1), encoded by YF19_SCHPO.
- episterol + H+ + NADPH + oxygen + 0.00034 prot_O94457 → ergosta-5,7,24(28)-trien-3beta-ol + 2 H2O + NADP(+) in the cytoplasm. C-5 sterol desaturase (No1), encoded by ERG31_SCHPO.
- 2 hydrogen peroxide [peroxisome] + 2.2222e-09 prot_P55306 [cytoplasm] → 2 H2O [peroxisome] + oxygen [peroxisome]. catalase (No1), encoded by CATA_SCHPO.
- hydrogen sulfide + O-acetyl-L-serine + 1.1574e-06 prot_O13326 → acetate + H+ + L-cysteine in the cytoplasm. cysteine synthase (No1), encoded by CYSD_SCHPO.
- L-cysteine + O-acetyl-L-homoserine + 5.913e-06 prot_O74314 → acetate + H+ + L-cystathionine in the cytoplasm. cystathionine gamma-synthase (No1), encoded by MET7_SCHPO.
- H2O + L-cystathionine + 2.0202e-06 prot_O94350 → ammonium + L-homocysteine + pyruvate in the cytoplasm. cystathionine b-lyase (No1), encoded by CBL_SCHPO.
- L-homocysteine + S-adenosyl-L-methionine → H+ + L-methionine + S-adenosyl-L-homocysteine in the cytoplasm. homocysteine S-methyltransferase (EC 2.1.1.10), encoded by YDM7_SCHPO.
- ATP + H2O + L-methionine + 7.21501e-10 prot_O60198 → diphosphate + phosphate + S-adenosyl-L-methionine in the cytoplasm. methionine adenosyltransferase (No1), encoded by METK_SCHPO.
- S-adenosyl-L-methionine + zymosterol + 3.9683e-05 prot_O14321 → fecosterol + H+ + S-adenosyl-L-homocysteine in the cytoplasm. S-adenosyl-methionine delta-24-sterol-c-methyltransferase (No1), encoded by ERG6_SCHPO.
- 2 S-adenosyl-L-methionine + uroporphyrinogen III + 7.3099e-06 prot_O74468 → H+ + precorrin-2 + 2 S-adenosyl-L-homocysteine in the cytoplasm. uroporphyrinogen methyltransferase (No1), encoded by SUMT_SCHPO.
- NAD + precorrin-2 + 1.2022e-05 prot_O14172 → H+ + NADH + sirohydrochlorin in the cytoplasm. sirohydrochlorin dehydrogenase (No1), encoded by MET8_SCHPO.
- iron(2+) + sirohydrochlorin + 1.2022e-05 prot_O14172 → 3 H+ + siroheme in the cytoplasm. sirohydrochlorin ferrochetalase (No1), encoded by MET8_SCHPO.
- 5-methyltetrahydropteroyltri-L-glutamic acid + L-homocysteine + 0.00061728 prot_Q9UT19 → L-methionine + tetrahydropteroyltri-L-glutamic acid in the cytoplasm. 5-methyltetrahydropteroyltriglutamate-homocysteine S-methyltransferase (No1), encoded by METE_SCHPO.
- 5-methyltetrahydrofolate + L-homocysteine + 0.00061728 prot_Q9UT19 → H+ + L-methionine + THF in the cytoplasm. methionine synthase (No1), encoded by METE_SCHPO.
- formaldehyde + glutathione + NAD → pmet_r_0443 in the cytoplasm. formaldehyde dehydrogenase (arm), encoded by FADH2_SCHPO or FADH1_SCHPO.
- 3.1458e-06 prot_O74540 + pmet_r_0443 → H+ + NADH + S-formylglutathione in the cytoplasm. formaldehyde dehydrogenase (No1), encoded by FADH2_SCHPO.
- 3.1458e-06 prot_P78870 + pmet_r_0443 → H+ + NADH + S-formylglutathione in the cytoplasm. formaldehyde dehydrogenase (No2), encoded by FADH1_SCHPO.
- H+ + L-gamma-glutamyl phosphate + NADPH + 6.4599e-07 prot_Q9UT44 → L-glutamic 5-semialdehyde + NADP(+) + phosphate in the cytoplasm. glutamate-5-semialdehyde dehydrogenase (No1), encoded by PROA_SCHPO.
- GTP + 3 H2O + 6.43e-07 prot_Q9P7M9 → 2,5-diamino-4-hydroxy-6-(5-phosphoribosylamino)pyrimidine + diphosphate + formate + 2 H+ in the cytoplasm. GTP cyclohydrolase II (No1), encoded by RIB1_SCHPO.
- ATP + D-fructose + 4.4587e-06 prot_Q09756 → ADP + D-fructose 6-phosphate + H+ in the cytoplasm. hexokinase (D-fructose:ATP) (No1), encoded by HXK1_SCHPO.
- ATP + D-glucose → pmet_r_0534 in the cytoplasm. hexokinase (D-glucose:ATP) (arm), encoded by HXK2_SCHPO or HXK1_SCHPO.
- pmet_r_0534 + 0.00016633 prot_P50521 → ADP + D-glucose 6-phosphate + H+ in the cytoplasm. hexokinase (D-glucose:ATP) (No1), encoded by HXK2_SCHPO.
- 0.00016633 prot_Q09756 + pmet_r_0534 → ADP + D-glucose 6-phosphate + H+ in the cytoplasm. hexokinase (D-glucose:ATP) (No2), encoded by HXK1_SCHPO.
- ATP + D-mannose + 4.4587e-06 prot_Q09756 → ADP + D-mannose 6-phosphate + H+ in the cytoplasm. hexokinase (D-mannose:ATP) (No1), encoded by HXK1_SCHPO.
- 1-(2-carboxyphenylamino)-1-deoxy-D-ribulose 5-phosphate + H+ + 2.5025e-05 prot_Q92370 → 1-C-(indol-3-yl)glycerol 3-phosphate + carbon dioxide + H2O in the cytoplasm. indole-3-glycerol-phosphate synthase (No1), encoded by TRPG_SCHPO.
- isocitrate [peroxisome] + NADP(+) [peroxisome] + 4.7646e-06 prot_O14254 [cytoplasm] → 2-oxoglutarate [peroxisome] + carbon dioxide [peroxisome] + NADPH [peroxisome]. isocitrate dehydrogenase (NADP+), peroxisomal (No1), encoded by IDHP_SCHPO.
- 2-oxoglutarate [peroxisome] + L-aspartate [peroxisome] + 8.6266e-07 prot_O42652 [cytoplasm] → L-glutamate [peroxisome] + oxaloacetate [peroxisome]. aspartate transaminase (No1), encoded by AATC_SCHPO.
- 3-(4-hydroxyphenyl)pyruvate [peroxisome] + L-glutamate [peroxisome] + 1.9841e-05 prot_O42652 [cytoplasm] → 2-oxoglutarate [peroxisome] + L-tyrosine [peroxisome]. tyrosine transaminase (No1), encoded by AATC_SCHPO.
- 2-oxoglutarate [peroxisome] + erythro-4-hydroxy-L-glutamic acid [peroxisome] + 8.6266e-07 prot_O42652 [cytoplasm] → 4-hydroxy-2-oxoglutarate [peroxisome] + L-glutamate [peroxisome]. L-erythro-4-hydroxyglutamate:2-oxoglutarate aminotransferase (No1), encoded by AATC_SCHPO.
- L-glutamate [peroxisome] + oxaloacetate [peroxisome] + 4.8393e-07 prot_O42652 [cytoplasm] → 2-oxoglutarate [peroxisome] + L-aspartate [peroxisome]. aspartate transaminase (reversible) (No1), encoded by AATC_SCHPO.
- acetyl-CoA [peroxisome] + H2O [peroxisome] + oxaloacetate [peroxisome] + 2.4802e-05 prot_Q10306 [cytoplasm] → citrate [peroxisome] + coenzyme A [peroxisome] + H+ [peroxisome]. citrate synthase, peroxisomal (No1), encoded by CISY_SCHPO.
- L-allothreonine + 6.4599e-06 prot_O13940 → acetaldehyde + L-glycine in the cytoplasm. L-allo-threonine aldolase (No1), encoded by GLY1_SCHPO.
- 1-pyrroline-3-hydroxy-5-carboxylic acid + 2 H+ + NADPH + 4.0026e-07 prot_Q9P7Y7 → L-proline + NADP(+) in the cytoplasm. L-hydroxyproline reductase (NADP) (No1), encoded by P5CR_SCHPO.
- L-threonine [mitochondrion] + 9.6787e-07 prot_O94634 [cytoplasm] → 2-oxobutanoate [mitochondrion] + ammonium [mitochondrion]. L-threonine deaminase (No1), encoded by THDH_SCHPO.
- 2-oxobutanoate + H+ + pyruvate → pmet_r_0016 in the mitochondrion. 2-aceto-2-hydroxybutanoate synthase (arm), encoded by (ILV6_SCHPO and ILVB_SCHPO) or ILVB_SCHPO.
- pmet_r_0016 [mitochondrion] + 1.7253e-05 prot_O60086 [cytoplasm] + 1.7253e-05 prot_P36620 [cytoplasm] → (S)-2-acetyl-2-hydroxybutanoate [mitochondrion] + carbon dioxide [mitochondrion]. 2-aceto-2-hydroxybutanoate synthase (No1), encoded by ILV6_SCHPO and ILVB_SCHPO.
- (S)-2-acetyl-2-hydroxybutanoate [mitochondrion] + H+ [mitochondrion] + NADPH [mitochondrion] + 0.00039683 prot_P78827 [cytoplasm] → (2R,3R)-2,3-dihydroxy-3-methylpentanoate [mitochondrion] + NADP(+) [mitochondrion]. ketol-acid reductoisomerase (2-aceto-2-hydroxybutanoate) (No1), encoded by ILV5_SCHPO.
- (2R,3R)-2,3-dihydroxy-3-methylpentanoate [mitochondrion] + 1.1111e-05 prot_Q10318 [cytoplasm] → (S)-3-methyl-2-oxopentanoate [mitochondrion] + H2O [mitochondrion]. dihydroxy-acid dehydratase (2,3-dihydroxy-3-methylpentanoate) (No1), encoded by ILV3_SCHPO.
- pmet_r_0016 [mitochondrion] + 1.7253e-05 prot_P36620 [cytoplasm] → (S)-2-acetyl-2-hydroxybutanoate [mitochondrion] + carbon dioxide [mitochondrion]. 2-aceto-2-hydroxybutanoate synthase (No2), encoded by ILVB_SCHPO.
- (S)-2,3-epoxysqualene + 6.8144e-05 prot_Q10231 → lanosterol in the cytoplasm. lanosterol synthase (No1), encoded by ERG7_SCHPO.
- 2 H+ + lanosterol + 3 NADPH + 3 oxygen + 8.1699e-05 prot_P36587 + 8.1699e-05 prot_Q09736 → 4,4-dimethyl-5alpha-cholesta-8,14,24-trien-3beta-ol + formate + 4 H2O + 3 NADP(+) in the cytoplasm. cytochrome P450 lanosterol 14-alpha-demethylase (NADP) (No1), encoded by CP51_SCHPO and NCPR_SCHPO.
- 4,4-dimethyl-5alpha-cholesta-8,14,24-trien-3beta-ol + H+ + NADPH + 0.00429 prot_Q09195 → 14-demethyllanosterol + NADP(+) in the cytoplasm. C-14 sterol reductase (No1), encoded by ERG24_SCHPO.
- ATP + dADP + 1.3323e-07 prot_P49740 → ADP + dATP in the cytoplasm. nucleoside diphosphate kinase (No1), encoded by NDK_SCHPO.
- ATP + dCDP + 1.3323e-07 prot_P49740 → ADP + dCTP in the cytoplasm. nucleoside diphosphate kinase (No1), encoded by NDK_SCHPO.
- ATP + dGDP + 1.3323e-07 prot_P49740 → ADP + dGTP in the cytoplasm. nucleoside diphosphate kinase (No1), encoded by NDK_SCHPO.
- ATP + dTDP + 2.0886e-05 prot_P49740 → ADP + dTTP in the cytoplasm. nucleoside diphosphate kinase (No1), encoded by NDK_SCHPO.
- ATP + GDP + 1.3323e-07 prot_P49740 → ADP + GTP in the cytoplasm. nucleoside diphosphate kinase (No1), encoded by NDK_SCHPO.
- ATP + IDP + 1.3323e-07 prot_P49740 → ADP + ITP in the cytoplasm. nucleoside diphosphate kinase (No1), encoded by NDK_SCHPO.
- ATP + UDP + 1.3323e-07 prot_P49740 → ADP + UTP in the cytoplasm. nucleoside-diphosphate kinase (ATP:UDP) (No1), encoded by NDK_SCHPO.
- methanethiol + O-acetyl-L-homoserine + 1.1574e-06 prot_O13326 → acetate + H+ + L-methionine in the cytoplasm. O-acetylhomoserine (thiol)-lyase (No1), encoded by CYSD_SCHPO.
- hydrogen sulfide + O-acetyl-L-homoserine + 1.1574e-06 prot_O13326 → acetate + H+ + L-homocysteine in the cytoplasm. O-acetylhomoserine (thiol)-lyase (No1), encoded by CYSD_SCHPO.
- 2 5-aminolevulinate + 1.7253e-05 prot_P78974 → H+ + 2 H2O + porphobilinogen in the cytoplasm. porphobilinogen synthase (No1), encoded by HEM2_SCHPO.
- H2O + 4 porphobilinogen + 0.0044444 prot_Q09899 → 4 ammonium + preuroporphyrinogen in the cytoplasm. hydroxymethylbilane synthase (No1), encoded by HEM3_SCHPO.
- preuroporphyrinogen + 3.1211e-07 prot_P87214 → H2O + uroporphyrinogen III in the cytoplasm. uroporphyrinogen-III synthase (No1), encoded by HEM4_SCHPO.
- 4 H+ + uroporphyrinogen III + 0.00087627 prot_Q9USJ5 → 4 carbon dioxide + coproporphyrinogen III in the cytoplasm. uroporphyrinogen decarboxylase (uroporphyrinogen III) (No1), encoded by DCUP_SCHPO.
- coproporphyrinogen III + 2 H+ + oxygen + 0.01634 prot_Q9UTE2 → 2 carbon dioxide + 2 H2O + protoporphyrinogen in the cytoplasm. coproporphyrinogen oxidase (O2 required) (No1), encoded by HEM6_SCHPO.
- FAD [mitochondrion] + L-proline [mitochondrion] + 0.00015319 prot_O74524 [cytoplasm] → 1-pyrroline-5-carboxylate [mitochondrion] + FADH2 [mitochondrion]. proline oxidase (NAD) (No1), encoded by PROD_SCHPO.
- 3 oxygen [mitochondrion] + 2 protoporphyrinogen [mitochondrion] + 4.6296e-05 prot_Q10062 [cytoplasm] → 6 H2O [mitochondrion] + 2 protoporphyrin [mitochondrion]. protoporphyrinogen oxidase (No1), encoded by PPOX_SCHPO.
- iron(2+) [mitochondrion] + protoporphyrin [mitochondrion] + 0.00092593 prot_O59786 [cytoplasm] → ferroheme b [mitochondrion] + 2 H+ [mitochondrion]. ferrochelatase (No1), encoded by HEMH_SCHPO.
- farnesyl diphosphate [mitochondrion] + ferroheme b [mitochondrion] + H2O [mitochondrion] + 8.4175e-05 prot_Q9Y7Y4 [cytoplasm] → diphosphate [mitochondrion] + heme o [mitochondrion]. Heme O synthase (No1), encoded by COX10_SCHPO.
- nicotinamide ribose + phosphate + 4.9603e-06 prot_Q09816 + 4.9603e-06 prot_Q10314 + 4.9603e-06 prot_Q9UTG1 → alpha-D-ribose 1-phosphate(2-) + H+ + nicotinamide in the cytoplasm. purine-nucleoside phosphorylase (No1), encoded by YD62_SCHPO and MTAP_SCHPO and PNPH_SCHPO.
- 1-pyrroline-5-carboxylate + 2 H+ + NADPH + 4.0026e-07 prot_Q9P7Y7 → L-proline + NADP(+) in the cytoplasm. pyrroline-5-carboxylate reductase (No1), encoded by P5CR_SCHPO.
- coenzyme A [mitochondrion] + NAD [mitochondrion] + pyruvate [mitochondrion] + 3.9739e-06 prot_O00087 [cytoplasm] + 3.9739e-06 prot_O59816 [cytoplasm] + 3.9739e-06 prot_O94709 [cytoplasm] + 3.9739e-06 prot_Q09171 [cytoplasm] + 3.9739e-06 prot_Q10489 [cytoplasm] → acetyl-CoA [mitochondrion] + carbon dioxide [mitochondrion] + NADH [mitochondrion]. pyruvate dehydrogenase (No1), encoded by ODPB_SCHPO and ODPA_SCHPO and DLDH_SCHPO and ODPX_SCHPO and ODP2_SCHPO.
- ATP [mitochondrion] + riboflavin [mitochondrion] + 0.0027778 prot_O74866 [cytoplasm] → ADP [mitochondrion] + FMN [mitochondrion] + H+ [mitochondrion]. riboflavin kinase (No1), encoded by RIFK_SCHPO.
- 3-hexaprenyl-4,5-dihydroxybenzoic acid [mitochondrion] + S-adenosyl-L-methionine [mitochondrion] + 3.9683e-05 prot_O13850 [cytoplasm] + 3.9683e-05 prot_O74421 [cytoplasm] + 3.9683e-05 prot_O74826 [cytoplasm] + 3.9683e-05 prot_O94453 [cytoplasm] + 3.9683e-05 prot_P87230 [cytoplasm] + 3.9683e-05 prot_Q92338 [cytoplasm] + 3.9683e-05 prot_Q9Y7Z9 [cytoplasm] → 3-hexaprenyl-4-hydroxy-5-methoxybenzoic acid [mitochondrion] + H+ [mitochondrion] + S-adenosyl-L-homocysteine [mitochondrion]. S-adenosyl-L-methionine:3-hexaprenyl-4,5-dihydroxylate O-methyltransferase (No1), encoded by COQ4_SCHPO and ABCI_SCHPO and COQ6_SCHPO and COQ9_SCHPO and COQ5_SCHPO and COQ3_SCHPO and COQ7_SCHPO.
- H+ [endoplasmic reticulum] + NADH [endoplasmic reticulum] + oxygen [endoplasmic reticulum] + squalene [endoplasmic reticulum] + 0.003655 prot_Q9C1W3 [cytoplasm] → (S)-2,3-epoxysqualene [endoplasmic reticulum] + H2O [endoplasmic reticulum] + NAD [endoplasmic reticulum]. squalene epoxidase (NAD) (No1), encoded by ERG1_SCHPO.
- H+ [endoplasmic reticulum] + NADPH [endoplasmic reticulum] + oxygen [endoplasmic reticulum] + squalene [endoplasmic reticulum] + 0.003655 prot_Q9C1W3 [cytoplasm] → (S)-2,3-epoxysqualene [endoplasmic reticulum] + H2O [endoplasmic reticulum] + NADP(+) [endoplasmic reticulum]. squalene epoxidase (NADP) (No1), encoded by ERG1_SCHPO.
- 5,10-methenyl-THF [mitochondrion] + H2O [mitochondrion] + 3.0899e-07 prot_O00087 [cytoplasm] + 3.0899e-07 prot_O14110 [cytoplasm] + 3.0899e-07 prot_Q09785 [cytoplasm] + 3.0899e-07 prot_Q9HDV9 [cytoplasm] → 5-formyltetrahydrofolic acid [mitochondrion] + H+ [mitochondrion]. tetrahydrofolate aminomethyltransferase (No1), encoded by GCSH_SCHPO and GCST_SCHPO and DLDH_SCHPO and GCSP_SCHPO.
- isopentenyl diphosphate [mitochondrion] + pentaprenyl diphosphate [mitochondrion] + 0.0075075 prot_O43091 [cytoplasm] → diphosphate [mitochondrion] + hexaprenyl diphosphate [mitochondrion]. trans-pentaprenyltranstransferase (No1), encoded by DPS1_SCHPO.
- 4-hydroxybenzoate [mitochondrion] + hexaprenyl diphosphate [mitochondrion] + 4.5863e-06 prot_Q10252 [cytoplasm] → 3-hexaprenyl-4-hydroxybenzoic acid [mitochondrion] + diphosphate [mitochondrion]. hydroxybenzoate octaprenyltransferase (No1), encoded by COQ2_SCHPO.
- H+ [endoplasmic reticulum membrane] + 3-oxotetradecanoyl-CoA [endoplasmic reticulum membrane] + NADPH [endoplasmic reticulum membrane] + 7.716e-08 prot_Q10245 [cytoplasm] → NADP(+) [endoplasmic reticulum membrane] + (S)-3-hydroxytetradecanoyl-CoA [endoplasmic reticulum membrane]. B-ketoacyl-CoA reductase ((S)-3-hydroxytetradecanoyl-CoA) (No1), encoded by MKAR_SCHPO.
- (S)-3-hydroxytetradecanoyl-CoA [endoplasmic reticulum membrane] + 0.00019425 prot_O14346 [cytoplasm] → H2O [endoplasmic reticulum membrane] + trans-tetradec-2-enoyl-CoA [endoplasmic reticulum membrane]. B-hydroxyacyl-CoA dehydratase (trans-tetradec-2-enoyl-CoA) (No1), encoded by HACD_SCHPO.
- H+ [endoplasmic reticulum membrane] + NADPH [endoplasmic reticulum membrane] + trans-tetradec-2-enoyl-CoA [endoplasmic reticulum membrane] + 0.0064599 prot_O94511 [cytoplasm] → myristoyl-CoA [endoplasmic reticulum membrane] + NADP(+) [endoplasmic reticulum membrane]. trans-2-enoyl-CoA reductase (n-C14:0CoA) (No1), encoded by YN67_SCHPO.
- H2O [endoplasmic reticulum membrane] + trans-tetradec-2-enoyl-CoA [endoplasmic reticulum membrane] + 0.00019425 prot_O14346 [cytoplasm] → (S)-3-hydroxytetradecanoyl-CoA [endoplasmic reticulum membrane]. B-hydroxyacyl-CoA dehydratase (trans-tetradec-2-enoyl-CoA) (reversible) (No1), encoded by HACD_SCHPO.
- H+ [endoplasmic reticulum membrane] + 3-oxopalmitoyl-CoA [endoplasmic reticulum membrane] + NADPH [endoplasmic reticulum membrane] + 7.716e-08 prot_Q10245 [cytoplasm] → NADP(+) [endoplasmic reticulum membrane] + (S)-3-hydroxypalmitoyl-CoA [endoplasmic reticulum membrane]. B-ketoacyl-CoA reductase ((S)-3-hydroxypalmitoyl-CoA) (No1), encoded by MKAR_SCHPO.
- (S)-3-hydroxypalmitoyl-CoA [endoplasmic reticulum membrane] + 0.00019425 prot_O14346 [cytoplasm] → H2O [endoplasmic reticulum membrane] + trans-hexadec-2-enoyl-CoA [endoplasmic reticulum membrane]. B-hydroxyacyl-CoA dehydratase (trans-hexadec-2-enoyl-CoA) (No1), encoded by HACD_SCHPO.
- H+ [endoplasmic reticulum membrane] + NADPH [endoplasmic reticulum membrane] + trans-hexadec-2-enoyl-CoA [endoplasmic reticulum membrane] + 0.0064599 prot_O94511 [cytoplasm] → palmitoyl-CoA [endoplasmic reticulum membrane] + NADP(+) [endoplasmic reticulum membrane]. trans-2-enoyl-CoA reductase (n-C16:0CoA) (No1), encoded by YN67_SCHPO.
- malonyl-CoA [endoplasmic reticulum membrane] + H+ [endoplasmic reticulum membrane] + palmitoyl-CoA [endoplasmic reticulum membrane] + 3.8052e-05 prot_Q9UTF7 [cytoplasm] → carbon dioxide [endoplasmic reticulum membrane] + coenzyme A [endoplasmic reticulum membrane] + 3-oxooctadecanoyl-CoA [endoplasmic reticulum membrane]. elongase II (3-oxooctadecanoyl-CoA) (No1), encoded by ELOH1_SCHPO.
- H+ [endoplasmic reticulum membrane] + 3-oxooctadecanoyl-CoA [endoplasmic reticulum membrane] + NADPH [endoplasmic reticulum membrane] + 7.716e-08 prot_Q10245 [cytoplasm] → NADP(+) [endoplasmic reticulum membrane] + 3-hydroxyoctadecanoyl-CoA [endoplasmic reticulum membrane]. B-ketoacyl-CoA reductase (3-hydroxyoctadecanoyl-CoA) (No1), encoded by MKAR_SCHPO.
- 3-hydroxyoctadecanoyl-CoA [endoplasmic reticulum membrane] + 0.00019425 prot_O14346 [cytoplasm] → H2O [endoplasmic reticulum membrane] + trans-octadec-2-enoyl-CoA [endoplasmic reticulum membrane]. B-hydroxyacyl-CoA dehydratase (trans-octadec-2-enoyl-CoA) (No1), encoded by HACD_SCHPO.
- H+ [endoplasmic reticulum membrane] + NADPH [endoplasmic reticulum membrane] + trans-octadec-2-enoyl-CoA [endoplasmic reticulum membrane] + 0.0064599 prot_O94511 [cytoplasm] → stearoyl-CoA [endoplasmic reticulum membrane] + NADP(+) [endoplasmic reticulum membrane]. trans-2-enoyl-CoA reductase (n-C18:0CoA) (No1), encoded by YN67_SCHPO.
- malonyl-CoA [endoplasmic reticulum membrane] + H+ [endoplasmic reticulum membrane] + stearoyl-CoA [endoplasmic reticulum membrane] + 3.8052e-05 prot_Q9UTF7 [cytoplasm] → carbon dioxide [endoplasmic reticulum membrane] + coenzyme A [endoplasmic reticulum membrane] + 3-oxoicosanoyl-CoA [endoplasmic reticulum membrane]. elongase II or III (3-oxoicosanoyl-CoA) (No1), encoded by ELOH1_SCHPO.
- H+ [endoplasmic reticulum membrane] + 3-oxoicosanoyl-CoA [endoplasmic reticulum membrane] + NADPH [endoplasmic reticulum membrane] + 7.716e-08 prot_Q10245 [cytoplasm] → NADP(+) [endoplasmic reticulum membrane] + 3-hydroxyicosanoyl-CoA [endoplasmic reticulum membrane]. B-ketoacyl-CoA reductase (3-hydroxyicosanoyl-CoA) (No1), encoded by MKAR_SCHPO.
- 3-hydroxyicosanoyl-CoA [endoplasmic reticulum membrane] + 0.00019425 prot_O14346 [cytoplasm] → H2O [endoplasmic reticulum membrane] + trans-icos-2-enoyl-CoA [endoplasmic reticulum membrane]. B-hydroxyacyl-CoA dehydratase (trans-icos-2-enoyl-CoA) (No1), encoded by HACD_SCHPO.
- H+ [endoplasmic reticulum membrane] + NADPH [endoplasmic reticulum membrane] + trans-icos-2-enoyl-CoA [endoplasmic reticulum membrane] + 0.0064599 prot_O94511 [cytoplasm] → icosanoyl-CoA [endoplasmic reticulum membrane] + NADP(+) [endoplasmic reticulum membrane]. trans-2-enoyl-CoA reductase (n-C20:0CoA) (No1), encoded by YN67_SCHPO.
- malonyl-CoA [endoplasmic reticulum membrane] + H+ [endoplasmic reticulum membrane] + icosanoyl-CoA [endoplasmic reticulum membrane] + 3.8052e-05 prot_Q9UTF7 [cytoplasm] → carbon dioxide [endoplasmic reticulum membrane] + coenzyme A [endoplasmic reticulum membrane] + 3-oxodocosanoyl-CoA [endoplasmic reticulum membrane]. elongase II or III (3-oxodocosanoyl-CoA) (No1), encoded by ELOH1_SCHPO.
- H+ [endoplasmic reticulum membrane] + 3-oxodocosanoyl-CoA [endoplasmic reticulum membrane] + NADPH [endoplasmic reticulum membrane] + 7.716e-08 prot_Q10245 [cytoplasm] → NADP(+) [endoplasmic reticulum membrane] + 3-hydroxydocosanoyl-CoA [endoplasmic reticulum membrane]. B-ketoacyl-CoA reductase (3-hydroxydocosanoyl-CoA) (No1), encoded by MKAR_SCHPO.
- 3-hydroxydocosanoyl-CoA [endoplasmic reticulum membrane] + 0.00019425 prot_O14346 [cytoplasm] → H2O [endoplasmic reticulum membrane] + trans-docos-2-enoyl-CoA [endoplasmic reticulum membrane]. B-hydroxyacyl-CoA dehydratase (trans-docos-2-enoyl-CoA) (No1), encoded by HACD_SCHPO.
- H+ [endoplasmic reticulum membrane] + NADPH [endoplasmic reticulum membrane] + trans-docos-2-enoyl-CoA [endoplasmic reticulum membrane] + 0.0064599 prot_O94511 [cytoplasm] → docosanoyl-CoA [endoplasmic reticulum membrane] + NADP(+) [endoplasmic reticulum membrane]. trans-2-enoyl-CoA reductase (n-C22:0CoA) (No1), encoded by YN67_SCHPO.
- malonyl-CoA [endoplasmic reticulum membrane] + H+ [endoplasmic reticulum membrane] + docosanoyl-CoA [endoplasmic reticulum membrane] + 3.8052e-05 prot_Q9UTF7 [cytoplasm] → carbon dioxide [endoplasmic reticulum membrane] + coenzyme A [endoplasmic reticulum membrane] + 3-oxotetracosanoyl-CoA [endoplasmic reticulum membrane]. elongase II or III (3-oxotetracosanoyl-CoA) (No1), encoded by ELOH1_SCHPO.
- H+ [endoplasmic reticulum membrane] + 3-oxotetracosanoyl-CoA [endoplasmic reticulum membrane] + NADPH [endoplasmic reticulum membrane] + 7.716e-08 prot_Q10245 [cytoplasm] → NADP(+) [endoplasmic reticulum membrane] + 3-hydroxytetracosanoyl-CoA [endoplasmic reticulum membrane]. B-ketoacyl-CoA reductase (3-hydroxytetracosanoyl-CoA) (No1), encoded by MKAR_SCHPO.
- 3-hydroxytetracosanoyl-CoA [endoplasmic reticulum membrane] + 0.00019425 prot_O14346 [cytoplasm] → H2O [endoplasmic reticulum membrane] + trans-tetracos-2-enoyl-CoA [endoplasmic reticulum membrane]. B-hydroxyacyl-CoA dehydratase (trans-tetracos-2-enoyl-CoA) (No1), encoded by HACD_SCHPO.
- H+ [endoplasmic reticulum membrane] + NADPH [endoplasmic reticulum membrane] + trans-tetracos-2-enoyl-CoA [endoplasmic reticulum membrane] + 0.0064599 prot_O94511 [cytoplasm] → tetracosanoyl-CoA [endoplasmic reticulum membrane] + NADP(+) [endoplasmic reticulum membrane]. trans-2-enoyl-CoA reductase (n-C24:0CoA) (No1), encoded by YN67_SCHPO.
- H2O [endoplasmic reticulum membrane] + trans-tetracos-2-enoyl-CoA [endoplasmic reticulum membrane] + 0.00019425 prot_O14346 [cytoplasm] → 3-hydroxytetracosanoyl-CoA [endoplasmic reticulum membrane]. B-hydroxyacyl-CoA dehydratase (trans-tetracos-2-enoyl-CoA) (reversible) (No1), encoded by HACD_SCHPO.
- H2O [endoplasmic reticulum membrane] + trans-docos-2-enoyl-CoA [endoplasmic reticulum membrane] + 0.00019425 prot_O14346 [cytoplasm] → 3-hydroxydocosanoyl-CoA [endoplasmic reticulum membrane]. B-hydroxyacyl-CoA dehydratase (trans-docos-2-enoyl-CoA) (reversible) (No1), encoded by HACD_SCHPO.
- H2O [endoplasmic reticulum membrane] + trans-icos-2-enoyl-CoA [endoplasmic reticulum membrane] + 0.00019425 prot_O14346 [cytoplasm] → 3-hydroxyicosanoyl-CoA [endoplasmic reticulum membrane]. B-hydroxyacyl-CoA dehydratase (trans-icos-2-enoyl-CoA) (reversible) (No1), encoded by HACD_SCHPO.
- stearoyl-CoA [endoplasmic reticulum membrane] + glycerol 3-phosphate [endoplasmic reticulum membrane] + 0.0047081 prot_Q9P7P0 [cytoplasm] → coenzyme A [endoplasmic reticulum membrane] + 1-acyl-sn-glycerol 3-phosphate (18:0) [endoplasmic reticulum membrane]. glycerol-3-phosphate acyltransferase (18:0), ER membrane (No1), encoded by YOL4_SCHPO.
- palmitoleoyl-CoA(4-) [endoplasmic reticulum membrane] + 1-acyl-sn-glycerol 3-phosphate (18:0) [endoplasmic reticulum membrane] + 8.2305e-06 prot_O42916 [cytoplasm] → coenzyme A [endoplasmic reticulum membrane] + phosphatidate (1-18:0, 2-16:1) [endoplasmic reticulum membrane]. 1-acyl-sn-glycerol-3-phosphate acyltransferase (1-18:0, 2-16:1), ER membrane (No1), encoded by ALE1_SCHPO.
- H2O + phosphatidate (1-18:0, 2-16:1) → phosphate + diglyceride (1-18:0, 2-16:1) in the endoplasmic reticulum membrane. PA phosphatase (1-18:0, 2-16:1), ER membrane (EC 3.1.3.4), encoded by NED1_SCHPO.
- diglyceride (1-18:0, 2-16:1) + CDP-ethanolamine → H+ + CMP + phosphatidylethanolamine (1-18:0, 2-16:1) in the endoplasmic reticulum membrane. ethanolaminephosphotransferase (1-18:0, 2-16:1), ER membrane (EC 2.7.8.1, 2.7.8.2), encoded by YF3A_SCHPO.
- S-adenosyl-L-methionine + phosphatidylethanolamine (1-18:0, 2-16:1) → pmet_r_2490 in the endoplasmic reticulum membrane. PE methyltransferase (1-18:0, 2-16:1), ER membrane (arm), encoded by CHO2_SCHPO or PLMT_SCHPO.
- 9.7012e-06 prot_O74787 [cytoplasm] + pmet_r_2490 [endoplasmic reticulum membrane] → H+ [endoplasmic reticulum membrane] + S-adenosyl-L-homocysteine [endoplasmic reticulum membrane] + phosphatidyl-N-methylethanolamine (1-18:0, 2-16:1) [endoplasmic reticulum membrane]. PE methyltransferase (1-18:0, 2-16:1), ER membrane (No1), encoded by CHO2_SCHPO.
- S-adenosyl-L-methionine [endoplasmic reticulum membrane] + phosphatidyl-N-methylethanolamine (1-18:0, 2-16:1) [endoplasmic reticulum membrane] + 3.9683e-05 prot_O74827 [cytoplasm] → H+ [endoplasmic reticulum membrane] + S-adenosyl-L-homocysteine [endoplasmic reticulum membrane] + phosphatidyl-N,N-dimethylethanolamine (1-18:0, 2-16:1) [endoplasmic reticulum membrane]. phosphatidyl-N-methylethanolamine methyltransferase (1-18:0, 2-16:1), ER membrane (No1), encoded by PLMT_SCHPO.
- S-adenosyl-L-methionine [endoplasmic reticulum membrane] + phosphatidyl-N,N-dimethylethanolamine (1-18:0, 2-16:1) [endoplasmic reticulum membrane] + 3.9683e-05 prot_O74827 [cytoplasm] → H+ [endoplasmic reticulum membrane] + S-adenosyl-L-homocysteine [endoplasmic reticulum membrane] + phosphatidylcholine (1-18:0, 2-16:1) [endoplasmic reticulum membrane]. phosphatidyl-N,N-dimethylethanolamine methyltransferase (1-18:0, 2-16:1), ER membrane (No1), encoded by PLMT_SCHPO.
- 3.9683e-05 prot_O74827 [cytoplasm] + pmet_r_2490 [endoplasmic reticulum membrane] → H+ [endoplasmic reticulum membrane] + S-adenosyl-L-homocysteine [endoplasmic reticulum membrane] + phosphatidyl-N-methylethanolamine (1-18:0, 2-16:1) [endoplasmic reticulum membrane]. PE methyltransferase (1-18:0, 2-16:1), ER membrane (No2), encoded by PLMT_SCHPO.
- diglyceride (1-18:0, 2-16:1) + CDP-choline → H+ + CMP + phosphatidylcholine (1-18:0, 2-16:1) in the endoplasmic reticulum membrane. cholinephosphotransferase (1-18:0, 2-16:1), ER membrane (EC 2.7.8.1, 2.7.8.2), encoded by YF3A_SCHPO.
- diglyceride (1-18:0, 2-16:1) [endoplasmic reticulum membrane] + CTP [endoplasmic reticulum membrane] + 1.3889e-05 prot_P87170 [cytoplasm] → H+ [endoplasmic reticulum membrane] + phosphatidate (1-18:0, 2-16:1) [endoplasmic reticulum membrane] + CDP [endoplasmic reticulum membrane]. DAG kinase (1-18:0, 2-16:1), ER membrane (No1), encoded by DGK1_SCHPO.
- H+ [endoplasmic reticulum membrane] + phosphatidate (1-18:0, 2-16:1) [endoplasmic reticulum membrane] + CTP [endoplasmic reticulum membrane] + 3.1141e-05 prot_Q9P381 [cytoplasm] → diphosphate [endoplasmic reticulum membrane] + CDP-diacylglycerol (1-18:0, 2-16:1) [endoplasmic reticulum membrane]. CDP-diacylglycerol synthase (1-18:0, 2-16:1), ER membrane (No1), encoded by CDSH_SCHPO.
- CDP-diacylglycerol (1-18:0, 2-16:1) [endoplasmic reticulum membrane] + L-serine [endoplasmic reticulum membrane] + 0.00011871 prot_O94584 [cytoplasm] → H+ [endoplasmic reticulum membrane] + CMP [endoplasmic reticulum membrane] + phosphatidyl-L-serine (1-18:0, 2-16:1) [endoplasmic reticulum membrane]. PS synthase (1-18:0, 2-16:1), ER membrane (No1), encoded by PSS_SCHPO.
- diphosphate [endoplasmic reticulum membrane] + CDP-diacylglycerol (1-18:0, 2-16:1) [endoplasmic reticulum membrane] + 3.1141e-05 prot_Q9P381 [cytoplasm] → H+ [endoplasmic reticulum membrane] + phosphatidate (1-18:0, 2-16:1) [endoplasmic reticulum membrane] + CTP [endoplasmic reticulum membrane]. CDP-diacylglycerol synthase (1-18:0, 2-16:1), ER membrane (reversible) (No1), encoded by CDSH_SCHPO.
- H+ [endoplasmic reticulum membrane] + phosphatidate (1-16:0, 2-16:1) [endoplasmic reticulum membrane] + CTP [endoplasmic reticulum membrane] + 3.1141e-05 prot_Q9P381 [cytoplasm] → diphosphate [endoplasmic reticulum membrane] + CDP-diacylglycerol (1-16:0, 2-16:1) [endoplasmic reticulum membrane]. CDP-diacylglycerol synthase (1-16:0, 2-16:1), ER membrane (No1), encoded by CDSH_SCHPO.
- CDP-diacylglycerol (1-16:0, 2-16:1) [endoplasmic reticulum membrane] + L-serine [endoplasmic reticulum membrane] + 0.00011871 prot_O94584 [cytoplasm] → H+ [endoplasmic reticulum membrane] + CMP [endoplasmic reticulum membrane] + phosphatidyl-L-serine (1-16:0, 2-16:1) [endoplasmic reticulum membrane]. PS synthase (1-16:0, 2-16:1), ER membrane (No1), encoded by PSS_SCHPO.
- diphosphate [endoplasmic reticulum membrane] + CDP-diacylglycerol (1-16:0, 2-16:1) [endoplasmic reticulum membrane] + 3.1141e-05 prot_Q9P381 [cytoplasm] → H+ [endoplasmic reticulum membrane] + phosphatidate (1-16:0, 2-16:1) [endoplasmic reticulum membrane] + CTP [endoplasmic reticulum membrane]. CDP-diacylglycerol synthase (1-16:0, 2-16:1), ER membrane (reversible) (No1), encoded by CDSH_SCHPO.
- H2O + phosphatidate (1-16:0, 2-16:1) → phosphate + diglyceride (1-16:0, 2-16:1) in the endoplasmic reticulum membrane. PA phosphatase (1-16:0, 2-16:1), ER membrane (EC 3.1.3.4), encoded by NED1_SCHPO.
- diglyceride (1-16:0, 2-16:1) + CDP-ethanolamine → H+ + CMP + phosphatidylethanolamine (1-16:0, 2-16:1) in the endoplasmic reticulum membrane. ethanolaminephosphotransferase (1-16:0, 2-16:1), ER membrane (EC 2.7.8.1, 2.7.8.2), encoded by YF3A_SCHPO.
- phosphatidylethanolamine (1-16:0, 2-16:1) + S-adenosyl-L-methionine → pmet_r_2488 in the endoplasmic reticulum membrane. PE methyltransferase (1-16:0, 2-16:1), ER membrane (arm), encoded by CHO2_SCHPO or PLMT_SCHPO.
- pmet_r_2488 [endoplasmic reticulum membrane] + 9.7012e-06 prot_O74787 [cytoplasm] → H+ [endoplasmic reticulum membrane] + S-adenosyl-L-homocysteine [endoplasmic reticulum membrane] + phosphatidyl-N-methylethanolamine (1-16:0, 2-16:1) [endoplasmic reticulum membrane]. PE methyltransferase (1-16:0, 2-16:1), ER membrane (No1), encoded by CHO2_SCHPO.
- S-adenosyl-L-methionine [endoplasmic reticulum membrane] + phosphatidyl-N-methylethanolamine (1-16:0, 2-16:1) [endoplasmic reticulum membrane] + 3.9683e-05 prot_O74827 [cytoplasm] → H+ [endoplasmic reticulum membrane] + S-adenosyl-L-homocysteine [endoplasmic reticulum membrane] + phosphatidyl-N,N-dimethylethanolamine (1-16:0, 2-16:1) [endoplasmic reticulum membrane]. phosphatidyl-N-methylethanolamine methyltransferase (1-16:0, 2-16:1), ER membrane (No1), encoded by PLMT_SCHPO.
- S-adenosyl-L-methionine [endoplasmic reticulum membrane] + phosphatidyl-N,N-dimethylethanolamine (1-16:0, 2-16:1) [endoplasmic reticulum membrane] + 3.9683e-05 prot_O74827 [cytoplasm] → H+ [endoplasmic reticulum membrane] + S-adenosyl-L-homocysteine [endoplasmic reticulum membrane] + phosphatidylcholine (1-16:0, 2-16:1) [endoplasmic reticulum membrane]. phosphatidyl-N,N-dimethylethanolamine methyltransferase (1-16:0, 2-16:1), ER membrane (No1), encoded by PLMT_SCHPO.
- pmet_r_2488 [endoplasmic reticulum membrane] + 3.9683e-05 prot_O74827 [cytoplasm] → H+ [endoplasmic reticulum membrane] + S-adenosyl-L-homocysteine [endoplasmic reticulum membrane] + phosphatidyl-N-methylethanolamine (1-16:0, 2-16:1) [endoplasmic reticulum membrane]. PE methyltransferase (1-16:0, 2-16:1), ER membrane (No2), encoded by PLMT_SCHPO.
- diglyceride (1-16:0, 2-16:1) + CDP-choline → H+ + CMP + phosphatidylcholine (1-16:0, 2-16:1) in the endoplasmic reticulum membrane. cholinephosphotransferase (1-16:0, 2-16:1), ER membrane (EC 2.7.8.1, 2.7.8.2), encoded by YF3A_SCHPO.
- diglyceride (1-16:0, 2-16:1) [endoplasmic reticulum membrane] + CTP [endoplasmic reticulum membrane] + 1.3889e-05 prot_P87170 [cytoplasm] → H+ [endoplasmic reticulum membrane] + phosphatidate (1-16:0, 2-16:1) [endoplasmic reticulum membrane] + CDP [endoplasmic reticulum membrane]. DAG kinase (1-16:0, 2-16:1), ER membrane (No1), encoded by DGK1_SCHPO.